AMP biosynthesis via salvage pathway in Mariprofundus ferrinatatus

Class: Purine metabolism. Proteins placed by automatic annotation (unreviewed entries).

Sub-pathway: AMP from ADP
Step 1 of 1: adenylate kinase (EC 2.7.4.3). Genes: adk (Ga0123462_1916, A0A2K8L686)
  AMP + ATP = 2 ADP [RHEA:12973]

Sub-pathway: AMP from adenine
Step 1 of 1: adenine phosphoribosyltransferase (EC 2.4.2.7). Genes: apt (Ga0123462_1035, A0A2K8L3S3)
  AMP + diphosphate = 5-phospho-alpha-D-ribose 1-diphosphate + adenine [RHEA:16609]
